IMP biosynthesis via de novo pathway in Actinoplanes italicus

Class: Purine metabolism. Proteins placed by automatic annotation (unreviewed entries).

Sub-pathway: IMP from 5-formamido-1-(5-phospho-D-ribosyl)imidazole-4-carboxamide
Step 1 of 1: IMP cyclohydrolase (EC 3.5.4.10); phosphoribosylaminoimidazolecarboxamide formyltransferase (EC 2.1.2.3). Genes: purH (CLV67_101503, A0A2T0KPV6)
  IMP + H2O = 5-formamido-1-(5-phospho-D-ribosyl)imidazole-4-carboxamide [RHEA:18445]
  (6R)-10-formyltetrahydrofolate + 5-amino-1-(5-phospho-beta-D-ribosyl)imidazole-4-carboxamide = 5-formamido-1-(5-phospho-D-ribosyl)imidazole-4-carboxamide + (6S)-5,6,7,8-tetrahydrofolate [RHEA:22192]

Sub-pathway: N(1)-(5-phospho-D-ribosyl)glycinamide from 5-phospho-alpha-D-ribose 1-diphosphate
Step 1 of 2: amidophosphoribosyltransferase (EC 2.4.2.14). Genes: purF (CLV67_12164, A0A2T0JZR3)
  5-phospho-beta-D-ribosylamine + L-glutamate + diphosphate = 5-phospho-alpha-D-ribose 1-diphosphate + L-glutamine + H2O [RHEA:14905]
Step 2 of 2: phosphoribosylamine--glycine ligase (EC 6.3.4.13). Genes: purD (CLV67_12179, A0A2T0JZU0)
  5-phospho-beta-D-ribosylamine + glycine + ATP = N(1)-(5-phospho-beta-D-ribosyl)glycinamide + ADP + phosphate + H(+) [RHEA:17453]

Sub-pathway: N(2)-formyl-N(1)-(5-phospho-D-ribosyl)glycinamide from N(1)-(5-phospho-D-ribosyl)glycinamide (10-formyl THF route)
Step 1 of 1: phosphoribosylglycinamide formyltransferase 1 (EC 2.1.2.2). Genes: purN (CLV67_101504, A0A2T0KPW5)
  N(1)-(5-phospho-beta-D-ribosyl)glycinamide + (6R)-10-formyltetrahydrofolate = N(2)-formyl-N(1)-(5-phospho-beta-D-ribosyl)glycinamide + (6S)-5,6,7,8-tetrahydrofolate + H(+) [RHEA:15053]

Sub-pathway: 5-amino-1-(5-phospho-D-ribosyl)imidazole from N(2)-formyl-N(1)-(5-phospho-D-ribosyl)glycinamide
Step 1 of 2: phosphoribosylformylglycinamidine synthase (EC 6.3.5.3). Genes: purS (CLV67_12169, A0A2T0JZT3), purL (CLV67_12167, A0A2T0K0B7)
  N(2)-formyl-N(1)-(5-phospho-beta-D-ribosyl)glycinamide + L-glutamine + ATP + H2O = 2-formamido-N(1)-(5-O-phospho-beta-D-ribosyl)acetamidine + L-glutamate + ADP + phosphate + H(+) [RHEA:17129]
Step 1 of 2: phosphoribosylformylglycinamidine synthase (EC 6.3.5.3); glutaminase (EC 3.5.1.2). Genes: purQ (CLV67_12168, A0A2T0JZS2)
  N(2)-formyl-N(1)-(5-phospho-beta-D-ribosyl)glycinamide + L-glutamine + ATP + H2O = 2-formamido-N(1)-(5-O-phospho-beta-D-ribosyl)acetamidine + L-glutamate + ADP + phosphate + H(+) [RHEA:17129]
  L-glutamine + H2O = L-glutamate + NH4(+) [RHEA:15889]
Step 2 of 2: phosphoribosylformylglycinamidine cyclo-ligase (EC 6.3.3.1). Genes: purM (CLV67_12163, A0A2T0JZT1)
  2-formamido-N(1)-(5-O-phospho-beta-D-ribosyl)acetamidine + ATP = 5-amino-1-(5-phospho-beta-D-ribosyl)imidazole + ADP + phosphate + H(+) [RHEA:23032]

Sub-pathway: 5-amino-1-(5-phospho-D-ribosyl)imidazole-4-carboxylate from 5-amino-1-(5-phospho-D-ribosyl)imidazole (N5-CAIR route)
Step 1 of 2: 5-(carboxyamino)imidazole ribonucleotide synthase (EC 6.3.4.18). Genes: purK (CLV67_101418, A0A2T0KPP0)
  5-amino-1-(5-phospho-beta-D-ribosyl)imidazole + hydrogencarbonate + ATP = 5-carboxyamino-1-(5-phospho-D-ribosyl)imidazole + ADP + phosphate + 2 H(+) [RHEA:19317]
Step 2 of 2: 5-(carboxyamino)imidazole ribonucleotide mutase (EC 5.4.99.18). Genes: purE (CLV67_101417, A0A2T0KPP4)
  5-carboxyamino-1-(5-phospho-D-ribosyl)imidazole + H(+) = 5-amino-1-(5-phospho-D-ribosyl)imidazole-4-carboxylate [RHEA:13193]

Sub-pathway: 5-amino-1-(5-phospho-D-ribosyl)imidazole-4-carboxamide from 5-amino-1-(5-phospho-D-ribosyl)imidazole-4-carboxylate
Step 1 of 2: phosphoribosylaminoimidazolesuccinocarboxamide synthase (EC 6.3.2.6). Genes: purC (CLV67_108170, A0A2T0KAZ9)
  5-amino-1-(5-phospho-D-ribosyl)imidazole-4-carboxylate + L-aspartate + ATP = (2S)-2-[5-amino-1-(5-phospho-beta-D-ribosyl)imidazole-4-carboxamido]succinate + ADP + phosphate + 2 H(+) [RHEA:22628]
Step 2 of 2: adenylosuccinate lyase (EC 4.3.2.2). Genes: CLV67_12171 (A0A2T0JZV0)
  N(6)-(1,2-dicarboxyethyl)-AMP = fumarate + AMP [RHEA:16853]
  (2S)-2-[5-amino-1-(5-phospho-beta-D-ribosyl)imidazole-4-carboxamido]succinate = 5-amino-1-(5-phospho-beta-D-ribosyl)imidazole-4-carboxamide + fumarate [RHEA:23920]

Sub-pathway: formate from 10-formyl-5,6,7,8-tetrahydrofolate
Step 1 of 1: formyltetrahydrofolate deformylase (EC 3.5.1.10). Genes: purU (CLV67_118202, A0A2T0K250)
  (6R)-10-formyltetrahydrofolate + H2O = (6S)-5,6,7,8-tetrahydrofolate + formate + H(+) [RHEA:19833]
